DNA replication in Aureococcus anophagefferens

Class: Genetic information processing. Proteins placed by automatic annotation (unreviewed entries).

Member: ribonucleoside-diphosphate reductase (EC 1.17.4.1). Genes: RRL4 (AURANDRAFT_24558, F0Y4W2), RRL1 (AURANDRAFT_37557, F0Y9R1), RRL5 (AURANDRAFT_54285, F0YEY7), RRL2 (AURANDRAFT_30730, F0YH94), RRL3 (AURANDRAFT_13764, F0YR80)
  a 2'-deoxyribonucleoside 5'-diphosphate + [thioredoxin]-disulfide + H2O = a ribonucleoside 5'-diphosphate + [thioredoxin]-dithiol [RHEA:23252]
